Pathway: O-Antigen nucleotide sugar biosynthesis - Bifidobacterium aquikefiricola
KEGG pathway baqk00541
Organism: Bifidobacterium aquikefiricola (Prokaryotes > Bacteria > Actinomycetota > Bifidobacterium)
Derived from the reference map by orthology, which does not show that the pathway is active here.
Only part of this genome's gene assignments is listed here.
Class: Metabolism > Glycan biosynthesis and metabolism

## Reactions
* UDP-glucose => UDP-glucuronate. UDP-glucose + H2O + 2 NAD+ <=> UDP-glucuronate + 2 NADH + 2 H+ (R00286, EC 1.1.1.22). Catalysed by UDPglucose 6-dehydrogenase: QN215_08940.
* dTDP-glucose => dTDP-4-oxo-6-deoxy-D-glucose. dTDP-glucose <=> dTDP-4-oxo-6-deoxy-D-glucose + H2O (R06513, EC 4.2.1.46). Catalysed by dTDP-glucose 4,6-dehydratase: rfbB (QN215_08860).
* UDP-N-acetyl-alpha-D-glucosamine <=> UDP-N-acetyl-D-mannosamine (R00420, EC 5.1.3.14). Catalysed by UDP-N-acetylglucosamine 2-epimerase (non-hydrolysing): wecB (QN215_02035).
* N-Acetyl-alpha-D-glucosamine 1-phosphate => UDP-N-acetyl-alpha-D-glucosamine. UTP + N-Acetyl-alpha-D-glucosamine 1-phosphate <=> Diphosphate + UDP-N-acetyl-alpha-D-glucosamine (R00416, EC 2.7.7.23). Catalysed by bifunctional UDP-N-acetylglucosamine pyrophosphorylase / glucosamine-1-phosphate N-acetyltransferase: glmU (QN215_06185).
